Organism: Enterobacillus tribolii. Proteins placed by automatic annotation (unreviewed entries).

Other members. Genes: glgX (C8D90_103100, A0A370QTY5)

Pathway: glycogen degradation (glycan degradation) in Enterobacillus tribolii.
